AGORA2 Alistipes shahii ERR2221103: Glycine, serine, alanine, and threonine metabolism
Organism: Alistipes shahii ERR2221103
16 reactions and 19 genes.

1. aspartate kinase, irreversible
   L-aspartate + ATP -> 4-Phospho-L-aspartate + ADP  (cytosol)
   Genes: ERR2221103.contigs.RAST.CDS.759

2. aspartate-semialdehyde dehydrogenase, EC 1.2.1.11
   L-Aspartate 4-semialdehyde + NADP+ + phosphate <-> 4-Phospho-L-aspartate + H+ + NADPH  (cytosol)
   Genes: ERR2221103.contigs.RAST.CDS.773
   MetaNetX MNXR832

3. Choline sulfate sulfohydrolase, EC 3.1.6.6
   Choline sulfate + H2O -> Choline + H+ + sulfate  (cytosol)
   Genes: ERR2221103.contigs.RAST.CDS.1228
   MetaNetX MNXR1156

4. homoserine dehydrogenase (NADH), EC 1.1.1.3
   L-homoserine + NAD+ <-> L-Aspartate 4-semialdehyde + H+ + NADH  (cytosol)
   Genes: ERR2221103.contigs.RAST.CDS.657
   MetaNetX MNXR3044

5. homoserine dehydrogenase (NADPH), EC 1.1.1.3
   L-homoserine + NADP+ <-> L-Aspartate 4-semialdehyde + H+ + NADPH  (cytosol)
   Genes: ERR2221103.contigs.RAST.CDS.657
   MetaNetX MNXR3045

6. homoserine kinase, EC 2.7.1.39
   ATP + L-homoserine -> ADP + H+ + O-phosphonato-L-homoserine(2-)  (cytosol)
   Genes: ERR2221103.contigs.RAST.CDS.1240
   Rhea 13988; KEGG R01771; MetaNetX MNXR100737

7. Threonine Synthase, EC 4.2.3.1
   H2O + O-phosphonato-L-homoserine(2-) -> phosphate + L-threonine  (cytosol)
   Genes: ERR2221103.contigs.RAST.CDS.2624 or ERR2221103.contigs.RAST.CDS.1241
   KEGG R01466; MetaNetX MNXR104846

8. L-threonine dehydrogenase, EC 1.1.1.103
   NAD+ + L-threonine -> L-2-amino-3-oxobutanoic acid + H+ + NADH  (cytosol)
   Genes: ERR2221103.contigs.RAST.CDS.1352
   MetaNetX MNXR69968

9. glycine C-acetyltransferase, EC 2.3.1.29
   Acetyl-CoA + Glycine <-> L-2-amino-3-oxobutanoic acid + CoA  (cytosol)
   Genes: ERR2221103.contigs.RAST.CDS.2053 or ERR2221103.contigs.RAST.CDS.1391
   MetaNetX MNXR69171

10. 3-Phospho-D-glycerateNAD+ 2-oxidoreductase, EC 1.1.1.95
   3-Phospho-D-glycerate + NAD+ <-> 3-phosphonatooxypyruvate(3-) + H+ + NADH  (cytosol)
   Genes: ERR2221103.contigs.RAST.CDS.682 or ERR2221103.contigs.RAST.CDS.1025 or ERR2221103.contigs.RAST.CDS.2573
   MetaNetX MNXR4184

11. Phosphoserine Transaminase, EC 2.6.1.52
   3-phosphonatooxypyruvate(3-) + L-glutamate -> 2-Oxoglutarate + O-Phospho-L-serine  (cytosol)
   Genes: ERR2221103.contigs.RAST.CDS.683
   Rhea 14332; KEGG R04173; MetaNetX MNXR103225

12. Phosphoserine Phosphatase (L-Serine), EC 3.1.3.3
   H2O + O-Phospho-L-serine -> phosphate + L-serine  (cytosol)
   Genes: ERR2221103.contigs.RAST.CDS.296
   Rhea 21211; KEGG R00582; MetaNetX MNXR103260

13. Glycine Hydroxymethyltransferase, Reversible, EC 2.1.2.1
   L-serine + 5,6,7,8-Tetrahydrofolate <-> Glycine + H2O + 5,10-Methylenetetrahydrofolate  (cytosol)
   Genes: ERR2221103.contigs.RAST.CDS.2816
   Rhea 15484; KEGG R00945; MetaNetX MNXR100142

14. glycine-cleavage complex, EC 1.4.4.2
   Glycine + H+ + Lipoylprotein -> S-Aminomethyldihydrolipoylprotein + CO2  (cytosol)
   Genes: ERR2221103.contigs.RAST.CDS.1305
   MetaNetX MNXR55549

15. glycine cleavage complex, EC 2.1.2.10
   S-Aminomethyldihydrolipoylprotein + 5,6,7,8-Tetrahydrofolate -> Dihydrolipolprotein + 5,10-Methylenetetrahydrofolate + Ammonium  (cytosol)
   Genes: ERR2221103.contigs.RAST.CDS.2406 and ERR2221103.contigs.RAST.CDS.752
   MetaNetX MNXR82977

16. glycine-cleavage complex, EC 1.8.1.4
   Dihydrolipolprotein + NAD+ -> H+ + Lipoylprotein + NADH  (cytosol)
   Genes: (ERR2221103.contigs.RAST.CDS.1305 and ERR2221103.contigs.RAST.CDS.752) or (ERR2221103.contigs.RAST.CDS.752 and unknown genes
   MetaNetX MNXR2572

Genes: ERR2221103.contigs.RAST.CDS.773, ERR2221103.contigs.RAST.CDS.759, ERR2221103.contigs.RAST.CDS.1228, ERR2221103.contigs.RAST.CDS.1305, ERR2221103.contigs.RAST.CDS.2406, ERR2221103.contigs.RAST.CDS.752, ERR2221103.contigs.RAST.CDS.2816, ERR2221103.contigs.RAST.CDS.2053, ERR2221103.contigs.RAST.CDS.1391, ERR2221103.contigs.RAST.CDS.657, ERR2221103.contigs.RAST.CDS.1240, ERR2221103.contigs.RAST.CDS.682, ERR2221103.contigs.RAST.CDS.1025, ERR2221103.contigs.RAST.CDS.2573, ERR2221103.contigs.RAST.CDS.683, ERR2221103.contigs.RAST.CDS.296, ERR2221103.contigs.RAST.CDS.1352, ERR2221103.contigs.RAST.CDS.2624, ERR2221103.contigs.RAST.CDS.1241